Organism: Saccharopolyspora dendranthemae. Proteins placed by automatic annotation (unreviewed entries).

Sub-pathway: ppGpp from GTP
Step 1 of 2: GTP diphosphokinase (EC 2.7.6.5). Genes: FHU35_111080 (A0A561VA08)
  GTP + ATP = guanosine 3'-diphosphate 5'-triphosphate + AMP [RHEA:22088]

Pathway: ppGpp biosynthesis (purine metabolism) in Saccharopolyspora dendranthemae.
